L-phenylalanine degradation in Flavobacterium macacae

Class: Amino-acid degradation. Proteins placed by automatic annotation (unreviewed entries).

Other members. Genes: fahA (EG849_11350, A0A3P3W7E9)
